Tetrahydrofolate biosynthesis in Pedobacter jejuensis

Class: Cofactor biosynthesis. Proteins placed by automatic annotation (unreviewed entries).

Sub-pathway: 2-amino-4-hydroxy-6-hydroxymethyl-7,8-dihydropteridine diphosphate from 7,8-dihydroneopterin triphosphate
Step 3 of 4: dihydroneopterin aldolase (EC 4.1.2.25). Genes: folB (D7004_12495, A0A3N0BTG0)
  7,8-dihydroneopterin = 6-hydroxymethyl-7,8-dihydropterin + glycolaldehyde [RHEA:10540]

Sub-pathway: 5,6,7,8-tetrahydrofolate from 7,8-dihydrofolate
Step 1 of 1: dihydrofolate reductase (EC 1.5.1.3). Genes: D7004_07230 (A0A3N0BYF6)
  (6S)-5,6,7,8-tetrahydrofolate + NADP(+) = 7,8-dihydrofolate + NADPH + H(+) [RHEA:15009]

Not placed at a step:
Other members. Genes: folK (D7004_01615, A0A3N0C2V0)
